MapMan bin: Lipid metabolism > glycerolipid biosynthesis > cardiolipin > cardiolipin deacylase
Species: Arabidopsis thaliana
Database: MapMan bin assignment (PLAZA 5.0)
Identifier: 5.2.8.2
Parent bin: Lipid metabolism > glycerolipid biosynthesis > cardiolipin

Genes assigned to this bin (1):
- AT4G24160 (alpha/beta-Hydrolases superfamily protein)
